Organism: Hydrogenimonas thermophila. Proteins placed by automatic annotation (unreviewed entries).

Sub-pathway: isopentenyl diphosphate from 1-deoxy-D-xylulose 5-phosphate
Step 1 of 6: 1-deoxy-D-xylulose-5-phosphate reductoisomerase (EC 1.1.1.267). Genes: dxr (SAMN05216234_11043, A0A1I5NHP2)
  2-C-methyl-D-erythritol 4-phosphate + NADP(+) = 1-deoxy-D-xylulose 5-phosphate + NADPH + H(+) [RHEA:13717]
Step 3 of 6: 4-(cytidine 5'-diphospho)-2-C-methyl-D-erythritol kinase (EC 2.7.1.148). Genes: ispE (SAMN05216234_10820, A0A1I5N2E0)
  4-CDP-2-C-methyl-D-erythritol + ATP = 4-CDP-2-C-methyl-D-erythritol 2-phosphate + ADP + H(+) [RHEA:18437]
Step 4 of 6: 2-C-methyl-D-erythritol 2,4-cyclodiphosphate synthase (EC 4.6.1.12); 2-C-methyl-D-erythritol 4-phosphate cytidylyltransferase (EC 2.7.7.60). Genes: ispDF (SAMN05216234_101127, A0A1I5KXC9)
  4-CDP-2-C-methyl-D-erythritol 2-phosphate = 2-C-methyl-D-erythritol 2,4-cyclic diphosphate + CMP [RHEA:23864]
  2-C-methyl-D-erythritol 4-phosphate + CTP + H(+) = 4-CDP-2-C-methyl-D-erythritol + diphosphate [RHEA:13429]
Step 5 of 6: (E)-4-hydroxy-3-methylbut-2-enyl-diphosphate synthase (flavodoxin) (EC 1.17.7.3). Genes: ispG (SAMN05216234_14315, A0A1I5TE32)
  (2E)-4-hydroxy-3-methylbut-2-enyl diphosphate + oxidized [flavodoxin] + H2O + 2 H(+) = 2-C-methyl-D-erythritol 2,4-cyclic diphosphate + reduced [flavodoxin] [RHEA:43604]
Step 6 of 6: 4-hydroxy-3-methylbut-2-enyl diphosphate reductase (EC 1.17.7.4). Genes: ispH (SAMN05216234_1227, A0A1I5QSG3)
  dimethylallyl diphosphate + 2 oxidized [2Fe-2S]-[ferredoxin] + H2O = (2E)-4-hydroxy-3-methylbut-2-enyl diphosphate + 2 reduced [2Fe-2S]-[ferredoxin] + 2 H(+) [RHEA:24825]
  isopentenyl diphosphate + 2 oxidized [2Fe-2S]-[ferredoxin] + H2O = (2E)-4-hydroxy-3-methylbut-2-enyl diphosphate + 2 reduced [2Fe-2S]-[ferredoxin] + 2 H(+) [RHEA:24488]

Pathway: isopentenyl diphosphate biosynthesis via DXP pathway (isoprenoid biosynthesis) in Hydrogenimonas thermophila.
